Novobiocin biosynthesis - Streptococcus ratti
KEGG pathway srat00401
Organism: Streptococcus ratti (Prokaryotes > Bacteria > Bacilli > Streptococcus)
The steps and any description are KEGG's general ones. This genome's genes are matched to them by orthology.
Class: Metabolism > Biosynthesis of other secondary metabolites

## Reactions
  L-Tyrosine <=> 3-(4-Hydroxyphenyl)pyruvate. L-Tyrosine + 2-Oxoglutarate <=> 3-(4-Hydroxyphenyl)pyruvate + L-Glutamate (R00734, EC 2.6.1.9). Catalysed by histidinol-phosphate aminotransferase: FY406_07305.
  Prephenate => 3-(4-Hydroxyphenyl)pyruvate. Prephenate + NAD+ <=> 3-(4-Hydroxyphenyl)pyruvate + CO2 + NADH + H+ (R01728, EC 1.3.1.12). Catalysed by prephenate dehydrogenase: FY406_07525.
